# Phosphonate and phosphinate metabolism - Ischnura elegans (blue-tailed damselfly)
KEGG pathway iel00440
Organism: Ischnura elegans (blue-tailed damselfly) (Eukaryotes > Animals > Insects > other Insecta)
Genes are placed on KEGG's reference pathway by orthology. The organism may not use every step.
Class: Metabolism > Metabolism of other amino acids

Natural products containing carbon-phosphorous bonds, so-called C-P compounds, are derivatives of phosphonate and phosphinate with substitution of alkyl group for hydrogen of phosphorus-hydrogen bonds. C-P compounds have been found in many organisms, but only protists and bacteria, mostly Actinobacteria, have biosynthetic capacity. A common reaction in the biosynthetic pathway is C-P bond forming reaction from phosphoenolpyruvate (PEP) to phosphonopyruvate (PnPy) catalyzed by PEP phosphomutase. 2-Aminoethylphosphonate (AEP) is the most abundant C-P compound in the natural world. AEP derivatives include phosphonoprotein, phosphonoglycan, and phosphonolipid. Other known C-P compounds are bioactive substances used in medicine (antibiotics) and agriculture (herbicide) such as fosfomycin, FR-33289, rhizocticin, and bialaphos.

## Reactions
- Phosphoenolpyruvate <=> 3-Phosphonopyruvate (R00661, EC 5.4.2.9). Catalysed by phosphoenolpyruvate phosphomutase: LOC124163496 (124163496).
- 2-Aminoethylphosphonate => CMP-2-aminoethylphosphonate. CTP + 2-Aminoethylphosphonate <=> Diphosphate + CMP-2-aminoethylphosphonate (R04247, EC 2.7.7.14). Catalysed by ethanolamine-phosphate cytidylyltransferase: Pect (124168784).
- CMP-2-aminoethylphosphonate => Diacylglyceryl-2-aminoethylphosphonate. CMP-2-aminoethylphosphonate + 1,2-Diacyl-sn-glycerol <=> CMP + Diacylglyceryl-2-aminoethylphosphonate (R04920, EC 2.7.8.1). Catalysed by ethanolaminephosphotransferase: 124156363, bbc (124162944).
- N-Trimethyl-2-aminoethylphosphonate => CMP-N-trimethyl-2-aminoethylphosphonate. CTP + N-Trimethyl-2-aminoethylphosphonate <=> Diphosphate + CMP-N-trimethyl-2-aminoethylphosphonate (R02590, EC 2.7.7.15). Catalysed by choline-phosphate cytidylyltransferase: LOC124160763 (124160763).
- CMP-N-trimethyl-2-aminoethylphosphonate => Diacylglyceryl-N-trimethyl-2-aminoethylphosphonate. CMP-N-trimethyl-2-aminoethylphosphonate + 1,2-Diacyl-sn-glycerol <=> CMP + Diacylglyceryl-N-trimethyl-2-aminoethylphosphonate (R04922, EC 2.7.8.2). Catalysed by choline/ethanolamine phosphotransferase: bbc.
